One subsystem of AGORA2 Proteus vulgaris CSUR P1867, a genome-scale metabolic model of Proteus vulgaris CSUR P1867, version 2.01: 25 reactions and 27 genes.
Reactions are grouped by the subsystem they have in other AGORA2 strains.

1. Deoxyribokinase, EC 2.7.1.15
   ATP + 2-deoxy-D-ribose => 2-deoxy-D-ribose 5-phosphate(2-) + ADP + H+  (cytoplasm)
   Genes: Proteus_vulgaris_CSUR_P1867__.RAST.CDS.2004 or Proteus_vulgaris_CSUR_P1867__.RAST.CDS.1630 or Proteus_vulgaris_CSUR_P1867__.RAST.CDS.3575 or Proteus_vulgaris_CSUR_P1867__.RAST.CDS.2766

2. 2-Deoxy-D-ribose-5-phosphate acetaldehyde-lyase, EC 4.1.2.4
   2-deoxy-D-ribose 5-phosphate(2-) <=> Acetaldehyde + Glyceraldehyde 3-phosphate  (cytoplasm)
   Genes: Proteus_vulgaris_CSUR_P1867__.RAST.CDS.2767 or Proteus_vulgaris_CSUR_P1867__.RAST.CDS.2544

3. 2-dehydro-3-deoxy-D-gluconate-6-phosphate, EC 4.1.2.14
   2-Dehydro-3-deoxy-D-gluconate 6-phosphate <=> Glyceraldehyde 3-phosphate + Pyruvate  (cytoplasm)
   Genes: (Proteus_vulgaris_CSUR_P1867__.RAST.CDS.1317 or Proteus_vulgaris_CSUR_P1867__.RAST.CDS.3514) and (Proteus_vulgaris_CSUR_P1867__.RAST.CDS.1317 or Proteus_vulgaris_CSUR_P1867__.RAST.CDS.3514)

4. Transaldolase, EC 2.2.1.2
   Glyceraldehyde 3-phosphate + Sedoheptulose 7-phosphate <=> D-Erythrose 4-phosphate + D-Fructose 6-phosphate  (cytoplasm)
   Genes: Proteus_vulgaris_CSUR_P1867__.RAST.CDS.2621 or Proteus_vulgaris_CSUR_P1867__.RAST.CDS.1712

5. Sedoheptulose 1,7-bisphosphate D-glyceraldehyde-3-phosphate-lyase, EC 4.1.2.13
   Sedoheptulose 1,7-bisphosphate <=> Dihydroxyacetone phosphate + D-Erythrose 4-phosphate  (cytoplasm)
   Genes: Proteus_vulgaris_CSUR_P1867__.RAST.CDS.1485 or Proteus_vulgaris_CSUR_P1867__.RAST.CDS.2363

6. Transketolase, EC 2.2.1.1
   D-Erythrose 4-phosphate + D-xylulose 5-phosphate(2-) <=> D-Fructose 6-phosphate + Glyceraldehyde 3-phosphate  (cytoplasm)
   Genes: Proteus_vulgaris_CSUR_P1867__.RAST.CDS.1488

7. Transketolase, EC 2.2.1.1
   alpha-D-Ribose 5-phosphate + D-xylulose 5-phosphate(2-) <=> Glyceraldehyde 3-phosphate + Sedoheptulose 7-phosphate  (cytoplasm)
   Genes: Proteus_vulgaris_CSUR_P1867__.RAST.CDS.1488

8. ATPSedoheptulose 7-phosphate 1-phosphotransferase, EC 2.7.1.11
   ATP + Sedoheptulose 7-phosphate => ADP + H+ + Sedoheptulose 1,7-bisphosphate  (cytoplasm)
   Genes: Proteus_vulgaris_CSUR_P1867__.RAST.CDS.2969

9. 2-Deoxy-D-Ribose 1-Phosphate 1, 5-Phosphomutase Ec:5.4.2.7
   2-Deoxy-D-ribose 1-phosphate <=> 2-deoxy-D-ribose 5-phosphate(2-)  (cytoplasm)
   Genes: Proteus_vulgaris_CSUR_P1867__.RAST.CDS.2542

10. beta-D-Glucose-6-phosphateNADP+ 1-oxoreductase, EC 1.1.1.49
   beta-D-glucose 6-phosphate + NADP+ <=> 6-phospho-D-glucono-1,5-lactone + H+ + NADPH  (cytoplasm)
   Genes: Proteus_vulgaris_CSUR_P1867__.RAST.CDS.2090

11. 6-Phosphogluconolactonase, EC 3.1.1.31
   6-phospho-D-glucono-1,5-lactone + H2O => 6-Phospho-D-gluconate + H+  (cytoplasm)
   Genes: Proteus_vulgaris_CSUR_P1867__.RAST.CDS.545

12. 6-phosphogluconate dehydratase, EC 4.2.1.12
   6-Phospho-D-gluconate => 2-Dehydro-3-deoxy-D-gluconate 6-phosphate + H2O  (cytoplasm)
   Genes: Proteus_vulgaris_CSUR_P1867__.RAST.CDS.3513

13. Phosphogluconate Dehydrogenase, EC 1.1.1.351, 1.1.1.44
   6-Phospho-D-gluconate + NADP+ => CO2 + NADPH + D-ribulose 5-phosphate(2-)  (cytoplasm)
   Genes: Proteus_vulgaris_CSUR_P1867__.RAST.CDS.492

14. Ribulose 5-Phosphate 3-Epimerase, EC 5.1.3.1
   D-ribulose 5-phosphate(2-) <=> D-xylulose 5-phosphate(2-)  (cytoplasm)
   Genes: Proteus_vulgaris_CSUR_P1867__.RAST.CDS.3312

15. Ribose-5-Phosphate Isomerase, EC 5.3.1.6
   alpha-D-Ribose 5-phosphate <=> D-ribulose 5-phosphate(2-)  (cytoplasm)
   Genes: Proteus_vulgaris_CSUR_P1867__.RAST.CDS.1221 or Proteus_vulgaris_CSUR_P1867__.RAST.CDS.2587

16. phosphogluconate dehydrogenase, NAD-dependent
   6-Phospho-D-gluconate + NAD+ => CO2 + NADH + D-ribulose 5-phosphate(2-)  (cytoplasm)
   Genes: Proteus_vulgaris_CSUR_P1867__.RAST.CDS.492

17. glucose 6-phosphate dehydrogenase
   D-Glucose 6-phosphate + NADP+ => 6-phospho-D-glucono-1,5-lactone + H+ + NADPH  (cytoplasm)
   Genes: Proteus_vulgaris_CSUR_P1867__.RAST.CDS.2090

18. gluconokinase, EC 2.7.1.12
   ATP + D-gluconate => 6-Phospho-D-gluconate + ADP + H+  (cytoplasm)
   Genes: Proteus_vulgaris_CSUR_P1867__.RAST.CDS.2640

19. beta-D-Glucose:NAD+ 1-oxoreductase, EC 1.1.1.47
   beta D-glucose + NAD+ <=> Gluconolactone + H+ + NADH  (cytoplasm)
   Genes: Proteus_vulgaris_CSUR_P1867__.RAST.CDS.2251

20. beta-D-Glucose:NADP+ 1-oxoreductase, EC 1.1.1.47
   beta D-glucose + NADP+ <=> Gluconolactone + H+ + NADPH  (cytoplasm)
   Genes: Proteus_vulgaris_CSUR_P1867__.RAST.CDS.2251

21. Phosphopentomutase, EC 5.4.2.-, 5.4.2.2, 5.4.2.7
   alpha-D-Ribose 1-phosphate <=> alpha-D-Ribose 5-phosphate  (cytoplasm)
   Genes: Proteus_vulgaris_CSUR_P1867__.RAST.CDS.2542

22. Phosphoribosylpyrophosphate Synthetase, EC 2.7.6.1
   ATP + alpha-D-Ribose 5-phosphate <=> AMP + H+ + 5-Phospho-alpha-D-ribose 1-diphosphate  (cytoplasm)
   Genes: Proteus_vulgaris_CSUR_P1867__.RAST.CDS.2130

23. Ribokinase, EC 2.7.1.15
   ATP + D-ribose => ADP + H+ + alpha-D-Ribose 5-phosphate  (cytoplasm)
   Genes: Proteus_vulgaris_CSUR_P1867__.RAST.CDS.2004 or Proteus_vulgaris_CSUR_P1867__.RAST.CDS.1630 or Proteus_vulgaris_CSUR_P1867__.RAST.CDS.3575 or Proteus_vulgaris_CSUR_P1867__.RAST.CDS.2766

24. D-Ribulokinase, EC 2.7.1.47
   ATP + D-ribulose => ADP + H+ + D-ribulose 5-phosphate(2-)  (cytoplasm)
   Genes: Proteus_vulgaris_CSUR_P1867__.RAST.CDS.3212

25. Xylulokinase, EC 2.7.1.17
   ATP + D-xylulose => ADP + H+ + D-xylulose 5-phosphate(2-)  (cytoplasm)
   Genes: Proteus_vulgaris_CSUR_P1867__.RAST.CDS.1960

Subsystem: Pentose phosphate pathway